Pyruvate metabolism in Bacteroides uniformis ERR2221138
Subsystem of AGORA2 Bacteroides uniformis ERR2221138, a genome-scale metabolic model of Bacteroides uniformis ERR2221138, version 2.01. It holds 12 reactions and 11 genes.

reaction | equation | compartment | EC | gene rule | PMID
ACKr: acetate kinase | Acetate + ATP ⇌ Acetyl phosphate + ADP | cytosol | 2.7.2.1 | ERR2221138.contigs.RAST.CDS.2148 | -
PTAr: phosphotransacetylase | Acetyl-CoA + hydrogenphosphate ⇌ Acetyl phosphate + Coenzyme A | cytosol | 2.3.1.8 | ERR2221138.contigs.RAST.CDS.2149 | -
ALCD4: alcohol dehydrogenase (butanol) | butanol + Nicotinamide adenine dinucleotide ⇌ Butanal + proton + Nicotinamide adenine dinucleotide - reduced | cytosol | 1.1.1.- | unknown gene and ERR2221138.contigs.RAST.CDS.1217 | -
D_LACD: D-Lactate dehydrogenase irreversible | 2 Ferricytochrome c + D-lactate → 2 Ferrocytochrome C + 2 proton + Pyruvate | cytosol | 1.1.2.4, 1.1.2.5 | ERR2221138.contigs.RAST.CDS.4148 | -
LDH_D: D-Lactate Dehydrogenase | D-lactate + Nicotinamide adenine dinucleotide ⇌ proton + Nicotinamide adenine dinucleotide - reduced + Pyruvate | cytosol | 1.1.1.28 | ERR2221138.contigs.RAST.CDS.4148 | -
PFL: pyruvate formate lyase | Coenzyme A + Pyruvate → Acetyl-CoA + Formate | cytosol | 2.3.1.54 | ERR2221138.contigs.RAST.CDS.4113 or ERR2221138.contigs.RAST.CDS.4112 | -
ACCOACL: Acetyl-CoA:carbon-dioxide ligase (ADP-forming) | Acetyl-CoA + Carboxybiotin-carboxyl-carrier protein → Holocarboxylase (biotin covalent bound to Lys residue of apoC) + Malonyl-CoA | cytosol | 6.4.1.2 | ERR2221138.contigs.RAST.CDS.2824 and ERR2221138.contigs.RAST.CDS.2824 | -
POR4: Pyruvate-flavodoxin oxidoreductase (EC 1.2.7.-) | Acetyl-CoA + Carbon dioxide + Reduced ferredoxin ⇌ Coenzyme A + Oxidized ferredoxin + proton + Pyruvate | cytosol | 1.2.7.1 | ERR2221138.contigs.RAST.CDS.793 | -
LDH_D2: D-lactate dehydrogenase | D-lactate + Ubiquinone-8 → Pyruvate + Ubiquinol-8 | cytosol | 1.1.2.4 | ERR2221138.contigs.RAST.CDS.4148 | -
ME2: Malic Enzyme (NADP) | L-malate + Nicotinamide adenine dinucleotide phosphate → Carbon dioxide + Nicotinamide adenine dinucleotide phosphate - reduced + Pyruvate | cytosol | 1.1.1.40 | ERR2221138.contigs.RAST.CDS.3599 | -
MGSA: Methylglyoxal Synthase | Dihydroxyacetone phosphate → methylglyoxal + hydrogenphosphate | cytosol | 4.2.3.3 | ERR2221138.contigs.RAST.CDS.3394 | -
LGTHL: Lactoylglutathione Lyase | Reduced glutathione + methylglyoxal → (R)-S-lactoylglutathionate(1-) | cytosol | 4.4.1.5 | ERR2221138.contigs.RAST.CDS.4144 | -

Genes: ERR2221138.contigs.RAST.CDS.2824, ERR2221138.contigs.RAST.CDS.2148, ERR2221138.contigs.RAST.CDS.1217, ERR2221138.contigs.RAST.CDS.4148, ERR2221138.contigs.RAST.CDS.4144, ERR2221138.contigs.RAST.CDS.3599, ERR2221138.contigs.RAST.CDS.3394, ERR2221138.contigs.RAST.CDS.4113, ERR2221138.contigs.RAST.CDS.4112, ERR2221138.contigs.RAST.CDS.793, ERR2221138.contigs.RAST.CDS.2149